# Arginine biosynthesis - Brucella ovis
KEGG pathway bov00220
Organism: Brucella ovis (Prokaryotes > Bacteria > Alphaproteobacteria > Brucella)
Projected from a reference pathway through KEGG orthologs, so not all of it need apply to this organism.
Class: Metabolism > Amino acid metabolism

## Ornithine biosynthesis, glutamate => ornithine (module M00028, complete in this genome)
1. L-Glutamate => N-Acetyl-L-glutamate. Acetyl-CoA + L-Glutamate <=> CoA + N-Acetyl-L-glutamate (R00259, EC 2.3.1.1). Catalysed by glutamate N-acetyltransferase / amino-acid N-acetyltransferase: argJ (BOV_1868).
2. N-Acetyl-L-glutamate => N-Acetyl-L-glutamate 5-phosphate. ATP + N-Acetyl-L-glutamate <=> ADP + N-Acetyl-L-glutamate 5-phosphate (R02649, EC 2.7.2.8). Catalysed by acetylglutamate kinase: argB (BOV_A0966).
3. N-Acetyl-L-glutamate 5-phosphate => N-Acetyl-L-glutamate 5-semialdehyde. N-Acetyl-L-glutamate 5-semialdehyde + Orthophosphate + NADP+ <=> N-Acetyl-L-glutamate 5-phosphate + NADPH + H+ (R03443, EC 1.2.1.38). Catalysed by N-acetyl-gamma-glutamyl-phosphate reductase: argC (BOV_0783).
4. N-Acetyl-L-glutamate 5-semialdehyde => N-Acetylornithine. N-Acetylornithine + 2-Oxoglutarate <=> N-Acetyl-L-glutamate 5-semialdehyde + L-Glutamate (R02283, EC 2.6.1.11). Catalysed by acetylornithine/N-succinyldiaminopimelate aminotransferase: BOV_0314.
5. N-Acetylornithine <=> L-Ornithine. N-Acetylornithine + L-Glutamate <=> L-Ornithine + N-Acetyl-L-glutamate (R02282, EC 2.3.1.35). Catalysed by glutamate N-acetyltransferase / amino-acid N-acetyltransferase: argJ.

## Arginine biosynthesis, ornithine => arginine (module M00844, complete in this genome)
1. Carbamoyl phosphate + L-Ornithine => L-Citrulline. Carbamoyl phosphate + L-Ornithine <=> Orthophosphate + L-Citrulline (R01398, EC 2.1.3.3). Catalysed by ornithine carbamoyltransferase: argF (BOV_0315).
2. L-Citrulline + L-Aspartate => N-(L-Arginino)succinate. ATP + L-Citrulline + L-Aspartate <=> AMP + Diphosphate + N-(L-Arginino)succinate (R01954, EC 6.3.4.5). Catalysed by argininosuccinate synthase: argG (BOV_0073).
3. N-(L-Arginino)succinate => L-Arginine + Fumarate. N-(L-Arginino)succinate <=> Fumarate + L-Arginine (R01086, EC 4.3.2.1). Catalysed by argininosuccinate lyase: argH (BOV_1906).

## Ornithine-ammonia cycle (module M00978, partly present)
1. Ammonia => L-Glutamine. ATP + L-Glutamate + Ammonia <=> ADP + Orthophosphate + L-Glutamine (R00253, EC 6.3.1.2). Catalysed by glutamine synthetase: glnA (BOV_0970), BOV_A0686, BOV_A0715.
2. L-Glutamine => Carbamoyl phosphate. 2 ATP + L-Glutamine + HCO3- + H2O <=> 2 ADP + Orthophosphate + L-Glutamate + Carbamoyl phosphate (R00575, EC 6.3.5.5). Catalysed by carbamoyl-phosphate synthase large subunit: carB (BOV_1443); carbamoyl-phosphate synthase small subunit: carA (BOV_1439).
3. Carbamoyl phosphate => L-Citrulline. Reaction R01398 (argF), as in step 1 of module M00844.
4. L-Citrulline => N-(L-Arginino)succinate. Reaction R01954 (argG), as in step 2 of module M00844.
5. N-(L-Arginino)succinate => L-Arginine. Reaction R01086 (argH), as in step 3 of module M00844.
6. L-Arginine => CO2 + Ammonia. Reaction R13308. No gene is listed for this step.

## Further reactions
- L-Arginine => L-Ornithine + Urea. L-Arginine + H2O <=> L-Ornithine + Urea (R00551, EC 3.5.3.1). Catalysed by arginase: rocF (BOV_A0843).
- L-Glutamate <=> Ammonia. L-Glutamate + NAD+ + H2O <=> 2-Oxoglutarate + Ammonia + NADH + H+ (R00243, EC 1.4.1.2). Catalysed by glutamate dehydrogenase: BOV_1751.
- L-Glutamate <=> Ammonia. L-Glutamate + NADP+ + H2O <=> 2-Oxoglutarate + Ammonia + NADPH + H+ (R00248, EC 1.4.1.4). Catalysed by glutamate dehydrogenase (NADP+): BOV_0218.
- L-Glutamine => Ammonia. L-Glutamine + H2O <=> L-Glutamate + Ammonia (R00256, EC 3.5.1.2, 6.3.5.5). Catalysed by carbamoyl-phosphate synthase large subunit: carB; carbamoyl-phosphate synthase small subunit: carA; phosphoribosylformylglycinamidine synthase subunit PurQ / glutaminase: purQ (BOV_0832).
- Urea => Ammonia + HCO3-. Urea + 2 H2O <=> HCO3- + 2 Ammonia (R13420, EC 3.5.1.5). Catalysed by urease subunit alpha: ureC-2 (BOV_1314), ureC-1 (BOV_0284); urease subunit beta: ureB-1 (BOV_0283), ureB-2 (BOV_1313); urease subunit gamma: ureA-2 (BOV_1312), ureA-1 (BOV_0282).
- 2-Oxoglutarate => L-Glutamate. L-Aspartate + 2-Oxoglutarate <=> Oxaloacetate + L-Glutamate (R00355, EC 2.6.1.1). Catalysed by aspartate aminotransferase: aspC (BOV_1448).

## Modules complete in this genome
- Ornithine biosynthesis, glutamate => ornithine (M00028)
- Arginine biosynthesis, ornithine => arginine (M00844)
